Regulation of actin cytoskeleton - Pseudonaja textilis (eastern brown snake)
KEGG pathway ptex04810
Organism: Pseudonaja textilis (eastern brown snake) (Eukaryotes > Animals > Reptiles > Squamata)
Genes are placed on KEGG's reference pathway by orthology. The organism may not use every step.
Class: Cellular Processes > Cell motility

Interactions and regulation (reference wiring, genes placed by orthology):
1-Acyl-sn-glycerol 3-phosphate activates LPAR1 group (LPAR1, LPAR2, LPAR4, LPAR5, 113450542 [LPAR4]).
LPAR1 group activates GNA12/GNA13.
GNA12/GNA13 activates ARHGEF1/ARHGEF12.
ARHGEF1/ARHGEF12 activates RHOC/RHOA/113443339 [RHOA].
RHOC/RHOA/113443339 [RHOA] activates ROCK1/ROCK2 and DIAPH1/DIAPH2.
RHOC/RHOA/113443339 [RHOA] inhibits RAC1/RAC2/RAC3.
RAC1/RAC2/RAC3 activates IQGAP1/IQGAP3/IQGAP2, BAIAP2/113443565 [BAIAP2] and PAK1 group (PAK1, PAK2, PAK3, PAK4, PAK5, PAK6).
RAC1/RAC2/RAC3 inhibits the complex of ABI2 + NCKAP1/NCKAP1L + CYFIP2/CYFIP1.
PAK1 group phosphorylates ARHGEF6/ARHGEF7 and LIMK1/LIMK2.
PAK1 group inhibits MYLK group (MYLK, MYLK3, MYLK4, MYLK2) by phosphorylation.
ARHGEF6/ARHGEF7 activates GIT1 and RAC1/RAC2/RAC3.
ARHGEF6/ARHGEF7 inhibits ARHGEF1/ARHGEF12.
GIT1 inhibits PXN.
MYLK group phosphorylates MYL2 group (MYL2, MYL5, MYL7, MYL9, MYL10, MYL12B, MYL11, 113452216 [MYLPF]).
LIMK1/LIMK2 inhibits CFL2/CFL1 by phosphorylation.
The complex of ABI2 + NCKAP1/NCKAP1L + CYFIP2/CYFIP1 inhibits the complex of WASF1 + BRK1.
The complex of WASF1 + BRK1 activates ACTR2 group (ACTR2, ACTR3, ACTR3B, ARPC1A, ARPC1B, ARPC2, ARPC4, ARPC5, ARPC5L).
BAIAP2/113443565 [BAIAP2] activates WASF2.
WASF2 activates ACTR2 group.
ROCK1/ROCK2 activates MYL2 group.
ROCK1/ROCK2 phosphorylates SLC9A1, PIP5K1C group (PIP5K1C, PIP5K1B, PIP5K1A, PIP4K2A, PIP4K2C, PIP4K2B, PIKFYVE, 113452727 [PIP5K]) and LIMK1/LIMK2.
ROCK1/ROCK2 inhibits PPP1CB group (PPP1CB, PPP1CA, PPP1CC, PPP1R12A, PPP1R12B, PPP1R12C) by phosphorylation.
PIP5K1C group is linked to ACTN1/ACTN4 via 1-Phosphatidyl-D-myo-inositol 4,5-bisphosphate/1-Phosphatidyl-1D-myo-inositol 3,4-bisphosphate.
SLC9A1 activates EZR/RDX/MSN.
PPP1CB group inhibits MYL2 group by dephosphorylation.
DIAPH1/DIAPH2 activates PFN3/PFN2/PFN4.
CXCL12 activates CXCR4.
CXCR4 activates GNA12/GNA13.
F2 activates 113444968 [F2R]/113447572 [F2R].
113444968 [F2R]/113447572 [F2R] activates GNA12/GNA13.
INS activates INSRR group (INSRR, EGFR, FGFR1, FGFR2, FGFR3, FGFR4, PDGFRA, PDGFRB, 113445646 [FGFR1]).
INSRR group activates SOS1/SOS2.
SOS1/SOS2 activates HRAS group (HRAS, KRAS, NRAS, RRAS2, RRAS, MRAS, 113443525 [KRAS]).
HRAS group activates ARAF group (ARAF, BRAF, RAF1, MOS), PIK3CB group (PIK3CB, PIK3CA, PIK3CD, PIK3R2, PIK3R3, PIK3R1) and ARHGEF6.
ARAF group phosphorylates MAP2K1/MAP2K2.
MAP2K1/MAP2K2 phosphorylates MAPK3/MAPK1.
MAPK3/MAPK1 inhibits ROCK1/ROCK2 by phosphorylation.
ARHGEF6 activates RAC1/RAC2/RAC3.
EGF group (EGF, FGF1, FGF2, FGF20, FGF22, FGF8, FGF16, FGF4, FGF3, FGF9, FGF7, FGF18, FGF10, FGF5, FGF19, FGF21, PDGFA, PDGFB, PDGFC, PDGFD, 113433020 [FGF23], 113433118 [FGF23], 113433182 [FGF23]) activates INSRR group.
FN1 activates ITGA1 group (ITGA1, ITGA2, ITGA2B, ITGA3, ITGA4, ITGA5, ITGA6, ITGA7, ITGA8, ITGA9, ITGA10, ITGA11, ITGAV, ITGAL, ITGAX, ITGB1, ITGB2, ITGB3, ITGB4, ITGB5, ITGB6, ITGB7, ITGB8).
ITGA1 group activates SRC and the complex of CRKL/CRK/113443596 [CRK] + BCAR1 + PTK2.
SRC phosphorylates ARHGAP35.
ARHGAP35 inhibits RHOC/RHOA/113443339 [RHOA].
The complex of CRKL/CRK/113443596 [CRK] + BCAR1 + PTK2 activates DOCK1.
DOCK1 activates RAC1/RAC2/RAC3.
Acetylcholine activates BDKRB2 group (BDKRB2, CHRM2, CHRM3, CHRM4, CHRM5).
BDKRB2 group activates GNG12.
GNG12 activates FGD1/FGD3 and PAK1 group.
FGD1/FGD3 activates CDC42.
CDC42 activates PAK1 group, IQGAP1/IQGAP3/IQGAP2, DIAPH3 and WASL.
DIAPH3 activates BAIAP2/113443565 [BAIAP2].
BAIAP2/113443565 [BAIAP2] activates ENAH.
WASL activates ACTR2 group.
C5 group (C5, C7, C8A, C8B, C8G) activates AKT1/AKT3/AKT2.
AKT1/AKT3/AKT2 activates RGCC by phosphorylation.
RGCC activates RHOC/RHOA/113443339 [RHOA].
VAV3 group (VAV3, VAV1, VAV2, TIAM1) is linked to PIK3CB group via Phosphatidylinositol-3,4,5-trisphosphate.
VAV3 group activates RAC1/RAC2/RAC3.
APC2/APC activates ARHGEF4/SPATA13.
ARHGEF4/SPATA13 activates RAC1/RAC2/RAC3.
ACTG1/ACTB binds ACTR2 group.
CYRIA/CYRIB/113437730 [CYRI] inhibits RAC1/RAC2/RAC3.
ACTG1/ACTB binds CFL2/CFL1, PFN3/PFN2/PFN4 and TMSB4X/113433510 [TMSB4].
PIP5K1C group inhibits SCIN/GSN.
SSH1/SSH3 dephosphorylates CFL2/CFL1.

Genes:
PIP5K1C (113435317): 1-phosphatidylinositol-4-phosphate 5-kinase [K00889; EC 2.7.1.68]
PIP5K1B (113438424): 1-phosphatidylinositol-4-phosphate 5-kinase [K00889; EC 2.7.1.68]
113452727: 1-phosphatidylinositol-4-phosphate 5-kinase [K00889; EC 2.7.1.68]
PIP5K1A (113452730): 1-phosphatidylinositol-4-phosphate 5-kinase [K00889; EC 2.7.1.68]
MYLK (113441073): myosin-light-chain kinase [K00907; EC 2.7.11.18]
MYLK3 (113445043): myosin-light-chain kinase [K00907; EC 2.7.11.18]
MYLK4 (113445744): myosin-light-chain kinase [K00907; EC 2.7.11.18]
MYLK2 (113451659): myosin-light-chain kinase [K00907; EC 2.7.11.18]
PIP4K2A (113440090): 1-phosphatidylinositol-5-phosphate 4-kinase [K00920; EC 2.7.1.149]
PIP4K2C (113444842): 1-phosphatidylinositol-5-phosphate 4-kinase [K00920; EC 2.7.1.149]
PIP4K2B (113449788): 1-phosphatidylinositol-5-phosphate 4-kinase [K00920; EC 2.7.1.149]
PIKFYVE (113441007): 1-phosphatidylinositol-3-phosphate 5-kinase [K00921; EC 2.7.1.150]
PIK3CB (113436835): phosphatidylinositol 4,5-bisphosphate 3-kinase catalytic subunit beta isoform [K00922; EC 2.7.1.153]
PIK3CA (113439753): phosphatidylinositol 4,5-bisphosphate 3-kinase catalytic subunit alpha isoform [K00922; EC 2.7.1.153]
PIK3CD (113446168): phosphatidylinositol 4,5-bisphosphate 3-kinase catalytic subunit delta isoform [K00922; EC 2.7.1.153]
F2 (113441034): prothrombin [K01313; EC 3.4.21.5]
APC2 (113434980): adenomatous polyposis coli protein 2 [K02085]
APC (113449025): adenomatous polyposis coli protein isoform X1 [K02085]
PIK3R2 (113434955): phosphatidylinositol 3-kinase regulatory subunit beta [K02649]
PIK3R3 (113440623): phosphoinositide-3-kinase regulatory subunit alpha/beta/delta [K02649]
PIK3R1 (113447320): phosphatidylinositol 3-kinase regulatory subunit alpha isoform X1 [K02649]
HRAS (113440320): GTPase HRas [K02833]
SOS1 (113433387): son of sevenless homolog 1 [K03099]
SOS2 (113435148): son of sevenless homolog 2 isoform X1 [K03099]
113444968: proteinase-activated receptor 1-like [K03914]
113447572: proteinase-activated receptor 1-like [K03914]
BDKRB2 (113447015): B2 bradykinin receptor-like [K03916]
C5 (113443935): complement C5 [K03994]
C7 (113446408): complement component 7 [K03996]
C8A (113440714): complement component 8 subunit alpha [K03997]
C8B (113440698): complement component 8 subunit beta [K03998]
C8G (113454090): complement component 8 subunit gamma [K03999]
CHRM2 (113434751): muscarinic acetylcholine receptor M2 [K04130]
CHRM3 (113439383): muscarinic acetylcholine receptor M3 [K04131]
CHRM4 (113439075): muscarinic acetylcholine receptor M4 [K04132]
CHRM5 (113439232): muscarinic acetylcholine receptor M5 [K04133]
CXCR4 (113445468): C-X-C chemokine receptor type 4 [K04189]
LPAR4 (113437858): lysophosphatidic acid receptor 4 [K04275]
113450542: lysophosphatidic acid receptor 6-like [K04275]
LPAR1 (113444626): lysophosphatidic acid receptor 1 [K04289]
LPAR2 (113444886): lysophosphatidic acid receptor 2 [K04291]
GNA12 (113438808): guanine nucleotide-binding protein subunit alpha-12 [K04346]
GNG12 (113436029): guanine nucleotide-binding protein G(I)/G(S)/G(O) subunit gamma-12 [K04347]
EGF (113434620): pro-epidermal growth factor [K04357]
FGF20 (113434575): fibroblast growth factor 20 [K04358]
FGF22 (113435243): fibroblast growth factor 22 [K04358]
FGF8 (113436608): fibroblast growth factor 8 [K04358]
FGF16 (113437951): fibroblast growth factor 16 [K04358]
FGF4 (113438930): fibroblast growth factor 4 [K04358]
FGF3 (113438941): fibroblast growth factor 3 [K04358]
FGF9 (113441710): fibroblast growth factor 9 [K04358]
FGF7 (113442346): fibroblast growth factor 7 [K04358]
FGF18 (113442671): LOW QUALITY PROTEIN: fibroblast growth factor 18 [K04358]
FGF10 (113446612): fibroblast growth factor 10 [K04358]
FGF5 (113448288): fibroblast growth factor 5 [K04358]
PDGFA (113438773): platelet-derived growth factor subunit A isoform X1 [K04359]
EGFR (113437354): epidermal growth factor receptor [K04361; EC 2.7.10.1]
FGFR1 (113445594): fibroblast growth factor receptor 1-like isoform X1 [K04362; EC 2.7.10.1]
113445646: fibroblast growth factor receptor 1 isoform X1 [K04362; EC 2.7.10.1]
PDGFRA (113435807): platelet-derived growth factor receptor alpha [K04363; EC 2.7.10.1]
BRAF (113451893): serine/threonine-protein kinase B-raf [K04365; EC 2.7.11.1]
RAF1 (113452732): RAF proto-oncogene serine/threonine-protein kinase isoform X1 [K04366; EC 2.7.11.1]
MOS (113440029): proto-oncogene serine/threonine-protein kinase mos [K04367; EC 2.7.11.1]
MAP2K1 (113442026): dual specificity mitogen-activated protein kinase kinase 1 [K04368; EC 2.7.12.2]
MAP2K2 (113450336): dual specificity mitogen-activated protein kinase kinase 2 [K04369; EC 2.7.12.2]
MAPK3 (113443485): mitogen-activated protein kinase 1-like [K04371; EC 2.7.11.24]
MAPK1 (113446490): mitogen-activated protein kinase 1 [K04371; EC 2.7.11.24]
RAC1 (113438763): ras-related C3 botulinum toxin substrate 1 isoform X1 [K04392]
CDC42 (113451601): cell division control protein 42 homolog [K04393]
PAK1 (113440497): serine/threonine-protein kinase PAK 1 [K04409; EC 2.7.11.1]
PAK2 (113436796): serine/threonine-protein kinase PAK 2 [K04410; EC 2.7.11.1]
113443596: crk-like protein [K04438]
CRKL (113447037): crk-like protein [K04438]
CRK (113449997): adapter molecule crk [K04438]
AKT1 (113435046): RAC-alpha serine/threonine-protein kinase [K04456; EC 2.7.11.1]
AKT3 (113439387): RAC-gamma serine/threonine-protein kinase isoform X1 [K04456; EC 2.7.11.1]
AKT2 (113450329): RAC-beta serine/threonine-protein kinase isoform X1 [K04456; EC 2.7.11.1]
113443339: Ras homolog gene family, member A [K04513]
RHOC (113444262): rho-related GTP-binding protein RhoC [K04513]
RHOA (113454387): transforming protein RhoA [K04513]
ROCK1 (113435487): rho-associated protein kinase 1 isoform X1 [K04514; EC 2.7.11.39]
INS (113440221): insulin [K04526]
GNA13 (113443166): guanine nucleotide-binding protein subunit alpha-13 [K04639]
INSRR (113449206): insulin receptor-related receptor [K05086; EC 2.7.10.1]
PDGFRB (113433810): platelet-derived growth factor receptor beta isoform X1 [K05089; EC 2.7.10.1]
FGFR2 (113439153): fibroblast growth factor receptor 2 isoform X1 [K05093; EC 2.7.10.1]
FGFR3 (113449380): fibroblast growth factor receptor 3 isoform X1 [K05094; EC 2.7.10.1]
FGFR4 (113455189): fibroblast growth factor receptor 4 [K05095; EC 2.7.10.1]
PDGFC (113435877): platelet-derived growth factor C [K05450]
PDGFD (113440508): platelet-derived growth factor D isoform X1 [K05450]
BAIAP2 (113437024): BAI1-associated protein 2 [K05627]
113443565: BAI1-associated protein 2 [K05627]
ACTG1 (113437014): actin, cytoplasmic 2 [K05692]
ACTB (113438798): actin, cytoplasmic 1 [K05692]
ACTN1 (113441622): actinin alpha 1/4 [K05699]
ACTN4 (113445909): actinin alpha 1/4 [K05699]
SRC (113434410): proto-oncogene tyrosine-protein kinase Src isoform X1 [K05704; EC 2.7.10.2]
FN1 (113440972): fibronectin isoform X1 [K05717]
ITGAL (113443637): integrin alpha-L [K05718]
ITGB1 (113442419): integrin beta-1 [K05719]
FGD1 (113443310): FYVE, RhoGEF and PH domain-containing protein 1 [K05720]
FGD3 (113449754): FYVE, RhoGEF and PH domain-containing protein 3 [K05722]
PTK2 (113446402): focal adhesion kinase 1 isoform X1 [K05725; EC 2.7.10.2]
BCAR1 (113445305): breast cancer anti-estrogen resistance 1 [K05726]
ARHGEF6 (113446751): Rho guanine nucleotide exchange factor 6 [K05729]
VAV3 (113436164): guanine nucleotide exchange factor VAV [K05730]
VAV1 (113446912): guanine nucleotide exchange factor VAV [K05730]
VAV2 (113448477): guanine nucleotide exchange factor VAV [K05730]
TIAM1 (113436287): T-lymphoma invasion and metastasis-inducing protein 1 [K05731]
ARHGAP35 (113446052): glucocorticoid receptor DNA-binding factor 1 [K05732]
PAK3 (113437933): p21-activated kinase 3 [K05733; EC 2.7.11.1]
PAK4 (113450276): p21-activated kinase 4 [K05734; EC 2.7.11.1]
PAK6 (113442614): p21-activated kinase 6 [K05735; EC 2.7.11.1]
PAK5 (113442639): p21-activated kinase 5 [K05736; EC 2.7.11.1]
GIT1 (113451393): G protein-coupled receptor kinase interactor 1 [K05737]
DIAPH1 (113448137): diaphanous 1 [K05740]
DIAPH2 (113437787): diaphanous 2 [K05741]
SLC9A1 (113437502): sodium/hydrogen exchanger 1 [K05742]
LIMK1 (113441435): LIM domain kinase 1 [K05743; EC 2.7.11.1]
LIMK2 (113447054): LIM domain kinase 2 [K05744; EC 2.7.11.1]
DIAPH3 (113439498): diaphanous 3 [K05745]
ENAH (113433230): enabled [K05746]
WASF2 (113437494): WAS protein family, member 2 [K05748]
CYFIP2 (113433844): cytoplasmic FMR1 interacting protein [K05749]
CYFIP1 (113440869): cytoplasmic FMR1 interacting protein [K05749]
NCKAP1 (113434024): NCK-associated protein 1 [K05750]
NCKAP1L (113444835): NCK-associated protein 1 [K05750]
ABI2 (113433926): abl interactor 2 [K05751]
BRK1 (113454443): chromosome 3 open reading frame 10 [K05752]
WASF1 (113455255): WAS protein family, member 1 [K05753]
ARPC5 (113438064): actin related protein 2/3 complex, subunit 5 [K05754]
ARPC5L (113443996): actin related protein 2/3 complex, subunit 5 [K05754]
ARPC4 (113447624): actin related protein 2/3 complex, subunit 4 [K05755]
ARPC1A (113438792): actin related protein 2/3 complex, subunit 1A/1B [K05757]
ARPC1B (113438793): actin related protein 2/3 complex, subunit 1A/1B [K05757]
ARPC2 (113441063): actin related protein 2/3 complex, subunit 2 [K05758]
PFN3 (113433256): profilin [K05759]
PFN2 (113436894): profilin [K05759]
PFN4 (113441529): profilin [K05759]
PXN (113448059): paxillin [K05760]
RDX (113441752): radixin [K05762]
MSN (113437891): moesin [K05763]
113433510: thymosin, beta 4 [K05764]
TMSB4X (113445184): thymosin, beta 4 [K05764]
CFL2 (113443043): cofilin [K05765]
CFL1 (113446576): cofilin [K05765]
SSH1 (113448676): protein phosphatase Slingshot homolog 1 [K05766; EC 3.1.3.16, 3.1.3.48]
SSH3 (113448811): protein phosphatase Slingshot homolog 3 isoform X1 [K05766; EC 3.1.3.16, 3.1.3.48]
IQGAP3 (113447429): Ras GTPase-activating-like protein IQGAP2/3 [K05767]
IQGAP2 (113447579): Ras GTPase-activating-like protein IQGAP2/3 [K05767]
SCIN (113440129): gelsolin [K05768]
GSN (113443952): gelsolin [K05768]
ARHGEF4 (113436719): Rho guanine nucleotide exchange factor 4/29 [K05769]
SPATA13 (113441665): Rho guanine nucleotide exchange factor 4/29 [K05769]
PPP1CB (113433198): serine/threonine-protein phosphatase PP1-beta catalytic subunit isoform X1 [K06269; EC 3.1.3.16]
PPP1CA (113441108): serine/threonine-protein phosphatase PP1-alpha catalytic subunit [K06269; EC 3.1.3.16]
PPP1CC (113448621): serine/threonine-protein phosphatase PP1-gamma catalytic subunit isoform X1 [K06269; EC 3.1.3.16]
PPP1R12A (113435424): LOW QUALITY PROTEIN: protein phosphatase 1 regulatory subunit 12A [K06270]
ITGAX (113443751): integrin alpha-X-like [K06462]
ITGB2 (113440943): integrin beta-2 [K06464]
ITGA2B (113447843): integrin alpha-IIb [K06476]
ITGA1 (113444890): integrin alpha-1 [K06480]
ITGA2 (113446683): integrin alpha-2 isoform X1 [K06481]
ITGA3 (113442968): integrin alpha-3 [K06482]
ITGA4 (113434030): integrin alpha-4 [K06483]
ITGA5 (113444867): integrin alpha-5 [K06484]
ITGA6 (113434072): integrin alpha-6 [K06485]
ITGAV (113434019): integrin alpha-V isoform X1 [K06487]
ITGB3 (113447841): integrin beta-3 [K06493]
ITGB4 (113437147): integrin beta-4 isoform X1 [K06525]
ITGA7 (113443188): integrin alpha 7 [K06583]
ITGA8 (113446463): integrin alpha 8 [K06584]
ITGA9 (113449517): integrin alpha 9 [K06585]
ITGA10 (113450570): integrin alpha 10 [K06586]
ITGA11 (113442070): integrin alpha 11 [K06587]
ITGB5 (113441123): integrin beta 5 [K06588]
ITGB6 (113434129): integrin beta 6 [K06589]
ITGB7 (113444811): integrin beta 7 [K06590]
ITGB8 (113440157): integrin beta 8 [K06591]
ARHGEF12 (113441933): rho guanine nucleotide exchange factor 12 isoform X1 [K07532]
KRAS (113441228): GTPase KRas isoform X1 [K07827]
113443525: GTPase KRas [K07827]
NRAS (113444286): GTPase NRas [K07828]
RRAS2 (113440235): ras-related protein R-Ras2 [K07830]
RRAS (113442894): ras-related protein R-Ras [K07830]
MRAS (113441159): ras-related protein M-Ras [K07831]
RAC2 (113433327): ras-related C3 botulinum toxin substrate 2 [K07860]
RAC3 (113437082): ras-related C3 botulinum toxin substrate 3 [K07861]
EZR (113439277): ezrin [K08007]
LPAR5 (113444537): lysophosphatidic acid receptor 5 [K08390]
ARAF (113443282): serine/threonine-protein kinase A-Raf isoform X1 [K08845; EC 2.7.11.1]
CXCL12 (113449387): stromal cell-derived factor 1 [K10031]
MYL2 (113448652): myosin regulatory light chain 2 [K10351]
PPP1R12B (113444335): protein phosphatase 1 regulatory subunit 12B isoform X1 [K12329]
ARHGEF1 (113445984): Rho guanine nucleotide exchange factor 1 [K12330]
MYL5 (113444077): myosin regulatory light chain 5 [K12753]
MYL7 (113447690): myosin regulatory light chain 7 [K12754]
MYL9 (113434438): myosin regulatory light chain 9 [K12755]
MYL10 (113441516): myosin regulatory light chain 10 [K12756]
MYL12B (113435501): myosin regulatory light chain 12 [K12757]
MYL11 (113443568): fast skeletal myosin light chain 2 [K12758]
113452216: fast skeletal myosin light chain 2 [K12758]
DOCK1 (113439188): dedicator of cytokinesis protein 1 [K13708]
ARHGEF7 (113441344): Rho guanine nucleotide exchange factor 7 [K13710]
IQGAP1 (113442104): Ras GTPase-activating-like protein IQGAP1 [K16848]
ACTR2 (113444192): actin-related protein 2 [K17260]
PDGFB (113433737): platelet-derived growth factor subunit B [K17386]
ROCK2 (113432985): rho-associated protein kinase 2 [K17388; EC 2.7.11.39]
PPP1R12C (113443480): protein phosphatase 1 regulatory subunit 12C [K17457]
FGF1 (113433550): fibroblast growth factor 1 [K18496]
FGF2 (113434610): fibroblast growth factor 2 [K18497]
ACTR3 (113445482): actin-related protein 3 [K18584]
ACTR3B (113449006): actin-related protein 3 [K18584]
113433020: fibroblast growth factor 23-like [K22428]
113433118: fibroblast growth factor 23-like [K22428]
113433182: fibroblast growth factor 23-like [K22428]
FGF21 (113443668): fibroblast growth factor 21 [K22429]
FGF19 (113438920): fibroblast growth factor 19 [K22603]
WASL (113445099): neural Wiskott-Aldrich syndrome protein [K23612]
RGCC (113446808): regulator of cell cycle RGCC [K26108]
CYRIA (113432994): CYFIP-related Rac1 interactor [K27976]
113437730: CYFIP-related Rac1 interactor [K27976]
CYRIB (113438323): CYFIP-related Rac1 interactor [K27976]
